EMBL GEMs Actinomyces liubingyangii VUL4 1: Purine and Pyrimidine Biosynthesis
Organism: Actinomyces liubingyangii VUL4 1
22 reactions and 18 genes.
The model file names no subsystems; reactions are grouped by the subsystem or pathway that their identifiers have in BiGG, VMH, KEGG or MetaCyc, so a group may be only a fragment of its pathway.

1. Adenylosuccinate synthase, EC 6.3.4.4
   L-Aspartate + GTP + IMP -> N6-(1,2-Dicarboxyethyl)-AMP + GDP + 2 H+ + Phosphate  (cytosol)
   Genes: WP_073708508.1

2. Adenylsuccinate lyase, EC 4.3.2.2
   N6-(1,2-Dicarboxyethyl)-AMP <-> AMP + Fumarate  (cytosol)
   Genes: WP_073713507.1

3. Adenylosuccinate lyase, EC 4.3.2.2
   (S)-2-[5-Amino-1-(5-phospho-D-ribosyl)imidazole-4-carboxamido]succinate <-> 5-Amino-1-(5-Phospho-D-ribosyl)imidazole-4-carboxamide + Fumarate  (cytosol)
   Genes: WP_073713507.1

4. Phosphoribosylaminoimidazolecarboxamide formyltransferase, EC 2.1.2.3
   10-Formyltetrahydrofolate + 5-Amino-1-(5-Phospho-D-ribosyl)imidazole-4-carboxamide <-> 5-Formamido-1-(5-phospho-D-ribosyl)imidazole-4-carboxamide + 5,6,7,8-Tetrahydrofolate  (cytosol)
   Genes: WP_073713787.1

5. IMP cyclohydrolase, EC 3.5.4.10
   H2O + IMP <-> 5-Formamido-1-(5-phospho-D-ribosyl)imidazole-4-carboxamide  (cytosol)
   Genes: WP_073713787.1

6. Aspartate carbamoyltransferase, EC 2.1.3.2
   L-Aspartate + Carbamoyl phosphate -> N-Carbamoyl-L-aspartate + H+ + Phosphate  (cytosol)
   Genes: WP_073713424.1

7. Dihydroorotase, EC 3.5.2.3
   (S)-Dihydroorotate + H2O <-> N-Carbamoyl-L-aspartate + H+  (cytosol)
   Genes: WP_073713425.1

8. CTP synthase (glutamine), EC 6.3.4.2
   ATP + L-Glutamine + H2O + UTP -> ADP + CTP + L-Glutamate + 2 H+ + Phosphate  (cytosol)

9. Dihydoorotic acid dehydrogenase (quinone8)
   (S)-Dihydroorotate + Ubiquinone-8 -> Orotate + Ubiquinol-8  (cytosol)
   Genes: WP_073709831.1

10. Orotate phosphoribosyltransferase, EC 2.4.2.10
   Orotidine 5'-phosphate + Diphosphate <-> Orotate + 5-Phospho-alpha-D-ribose 1-diphosphate  (cytosol)
   Genes: WP_073709287.1

11. Glutamine phosphoribosyldiphosphate amidotransferase, EC 2.4.2.14
   L-Glutamine + H2O + 5-Phospho-alpha-D-ribose 1-diphosphate -> L-Glutamate + Diphosphate + 5-Phospho-beta-D-ribosylamine  (cytosol)
   Genes: WP_073709599.1

12. Phosphoribosylglycinamide synthase, EC 6.3.4.13
   ATP + Glycine + 5-Phospho-beta-D-ribosylamine <-> ADP + N1-(5-Phospho-D-ribosyl)glycinamide + H+ + Phosphate  (cytosol)
   Genes: WP_073709620.1

13. GAR transformylase-T, EC 2.1.2.-
   ATP + Formate + N1-(5-Phospho-D-ribosyl)glycinamide -> ADP + N2-Formyl-N1-(5-phospho-D-ribosyl)glycinamide + H+ + Phosphate  (cytosol)
   Genes: WP_073713410.1

14. Phosphoribosylformylglycinamidine synthase, EC 6.3.5.3
   ATP + N2-Formyl-N1-(5-phospho-D-ribosyl)glycinamide + L-Glutamine + H2O -> ADP + 2-(Formamido)-N1-(5-phospho-D-ribosyl)acetamidine + L-Glutamate + H+ + Phosphate  (cytosol)
   Genes: WP_073709616.1 and WP_073713540.1

15. Phosphoribosylaminoimidazole synthase, EC 6.3.3.1
   ATP + 2-(Formamido)-N1-(5-phospho-D-ribosyl)acetamidine -> ADP + 5-amino-1-(5-phospho-D-ribosyl)imidazole + 2 H+ + Phosphate  (cytosol)
   Genes: WP_073713555.1

16. Dihydroorotic acid (menaquinone-8)
   (S)-Dihydroorotate + Menaquinone 8 -> Menaquinol 8 + Orotate  (cytosol)
   Genes: WP_073709831.1

17. Dihydoorotic acid dehydrogenase  irreversible, EC 1.3.99.11
   (S)-Dihydroorotate + O2 -> Hydrogen peroxide + Orotate  (cytosol)
   Genes: WP_073709831.1

18. IMP dehydrogenase, EC 1.1.1.205
   H2O + IMP + Nicotinamide adenine dinucleotide -> H+ + Nicotinamide adenine dinucleotide - reduced + Xanthosine 5'-phosphate  (cytosol)
   Genes: WP_073708649.1

19. GMP synthase, EC 6.3.5.2
   ATP + Ammonium + Xanthosine 5'-phosphate -> AMP + GMP + 2 H+ + Diphosphate  (cytosol)
   Genes: WP_073713685.1

20. GMP synthase, EC 6.3.5.2
   ATP + L-Glutamine + H2O + Xanthosine 5'-phosphate -> AMP + L-Glutamate + GMP + 2 H+ + Diphosphate  (cytosol)
   Genes: WP_073713685.1 or WP_073713805.1

21. Orotidine-5'-phosphate decarboxylase, EC 4.1.1.23
   H+ + Orotidine 5'-phosphate -> CO2 + UMP  (cytosol)
   Genes: WP_073713428.1

22. Phosphoribosylaminoimidazolesuccinocarboxamide synthase, EC 6.3.2.6
   5-amino-1-(5-phospho-D-ribosyl)imidazole-4-carboxylate + L-Aspartate + ATP -> (S)-2-[5-Amino-1-(5-phospho-D-ribosyl)imidazole-4-carboxamido]succinate + ADP + H+ + Phosphate  (cytosol)
   Genes: WP_073709618.1